A KEGG organism pathway
Organism: Venturia canescens (Eukaryotes > Animals > Insects > Hymenoptera)
Genes are placed on KEGG's reference pathway by orthology. The organism may not use every step.

Reactions
- Retinoate => all-trans-Retinoyl-beta-glucuronide. Retinoate + UDP-glucuronate <=> all-trans-Retinoyl-beta-glucuronide + UDP (R02902, EC 2.4.1.17). Catalysed by glucuronosyltransferase: 122406101, 122406911, 122406912, 122414943.
- 11-cis-Retinol => 11-cis-Retinyl palmitate. Palmitoyl-CoA + 11-cis-Retinol <=> CoA + 11-cis-Retinyl palmitate (R08381, EC 2.3.1.76). Catalysed by diacylglycerol O-acyltransferase 1: mdy (122418048).
- 9-cis-Retinol <=> 9-cis-Retinal. 9-cis-Retinol + NADP+ <=> 9-cis-Retinal + NADPH + H+ (R08383, EC 1.1.1.-). Catalysed by retinol dehydrogenase 12: 122414896.
- Retinol <=> Retinal. Retinol + NAD+ <=> Retinal + NADH + H+ (R02124, EC 1.1.1.1, 1.1.1.105). Catalysed by S-(hydroxymethyl)glutathione dehydrogenase / alcohol dehydrogenase: Fdh (122409874); all-trans-retinol dehydrogenase (NAD+): 122407486, 122407783, 122416499.
- Retinol => Retinyl ester. Acyl-CoA + Retinol <=> CoA + Retinyl ester (R02366, EC 2.3.1.76). Catalysed by diacylglycerol O-acyltransferase 1: mdy.
- Retinol <=> Retinyl palmitate. Palmitoyl-CoA + Retinol <=> CoA + Retinyl palmitate (R02367, EC 2.3.1.76). Catalysed by diacylglycerol O-acyltransferase 1: mdy.
- Retinol <=> Retinal. Retinol + NADP+ <=> Retinal + NADPH + H+ (R08379, EC 1.1.1.300). Catalysed by retinol dehydrogenase 12: 122414896.

Name of this pathway: Retinol metabolism - Venturia canescens
KEGG pathway vcan00830
Class: Metabolism > Metabolism of cofactors and vitamins
